# Bacterial chemotaxis - Vibrio aestuarianus 08_114_4T3
KEGG pathway vaes02030
Organism: Vibrio aestuarianus 08_114_4T3 (Prokaryotes > Bacteria > other Gammaproteobacteria > Vibrionales)
Genes are placed on KEGG's reference pathway by orthology. The organism may not use every step.
Only part of this genome's gene assignments is listed here.
Class: Cellular Processes > Cell motility

Genes:
- fliM (MCL31_11365): flagellar motor switch protein FliM [K02416]
